Organism: Tarenaya hassleriana
Source: MapMan bin assignment (PLAZA 5.0)

Type-I flavone synthase (2):
THA.LOC104803313, THA.LOC104814951

MapMan bin: Secondary metabolism > phenolics > flavonoid biosynthesis > flavones
Identifier: 9.2.2.4
Parent bin: Secondary metabolism > phenolics > flavonoid biosynthesis
Child terms with annotated genes: Secondary metabolism > phenolics > flavonoid biosynthesis > flavones > type-I flavone synthase (2)
